Target: Smg7
Organism: Rattus norvegicus (translated from human by orthology)
Evidence: text mining, prediction, high-throughput screens or automatic expansion of pathway diagrams; not curated as such by hand
Identifier: A0A0U1RRS5

Text-mined or predicted regulation:
1. Tp53 (Cellular tumor antigen p53) regulates transcription of Smg7 [PAZAR, DoRothEA confidence D; PMID 21394211]
2. Transcription factors without a cited paper, each regulates transcription of Smg7: A0A8I5ZMQ8 [ARACNe-GTEx, PAZAR, DoRothEA confidence D]; A6IXY6, Arid3a, Esr2, Etv1, Etv4, Foxj2, Lef1, Mxi1, Six5 [ReMap, DoRothEA confidence D]; A6JMJ5 [HOCOMOCO, JASPAR, ReMap, DoRothEA confidence C]; E2f4, Egr1, Esr1, Ets1, Fos, Foxa1, Gata2, Gata3, Hnf4a, Spi1, Tfap2c [PAZAR, DoRothEA confidence D]; Elf5 [HOCOMOCO, ReMap, DoRothEA confidence C]